D-ribose degradation in Pseudomonas laurylsulfativorans

Class: Carbohydrate metabolism. Proteins placed by automatic annotation (unreviewed entries).

Sub-pathway: D-ribose 5-phosphate from beta-D-ribopyranose
Step 1 of 2: D-ribose pyranase (EC 5.4.99.62). Genes: rbsD (B0D71_12840, A0A2S3VQS3)
  beta-D-ribopyranose = beta-D-ribofuranose [RHEA:25432]
Step 2 of 2: ribokinase (EC 2.7.1.15). Genes: rbsK (B0D71_12835, A0A2S3VRP4)
  D-ribose + ATP = D-ribose 5-phosphate + ADP + H(+) [RHEA:13697]
